Triacylglycerol biosynthesis in Parahaliea aestuarii

Class: Glycerolipid metabolism. Proteins placed by automatic annotation (unreviewed entries).

Member: diacylglycerol O-acyltransferase (EC 2.3.1.20). Genes: FVW59_05350 (A0A5C8ZXT5), FVW59_04060 (A0A5C9A787)
  an acyl-CoA + a 1,2-diacyl-sn-glycerol = a triacyl-sn-glycerol + CoA [RHEA:10868]
